Organism: Gloeobacter kilaueensis JS1. Proteins placed by automatic annotation (unreviewed entries).

Member: glycine hydroxymethyltransferase (EC 2.1.2.1). Genes: glyA (GKIL_3464, U5QPT9)
  (6R)-5,10-methylene-5,6,7,8-tetrahydrofolate + glycine + H2O = (6S)-5,6,7,8-tetrahydrofolate + L-serine [RHEA:15481]
Member: methylenetetrahydrofolate reductase (NADH) (EC 1.5.1.54); methylenetetrahydrofolate reductase [NAD(P)H] (EC 1.5.1.20). Genes: GKIL_0744 (U5QH61)
  (6S)-5-methyl-5,6,7,8-tetrahydrofolate + NAD(+) = (6R)-5,10-methylene-5,6,7,8-tetrahydrofolate + NADH + H(+) [RHEA:19821]
Member: methylenetetrahydrofolate dehydrogenase (NADP(+)) (EC 1.5.1.5); methenyltetrahydrofolate cyclohydrolase (EC 3.5.4.9). Genes: folD (GKIL_1066, U5QEF7)
  (6R)-5,10-methylene-5,6,7,8-tetrahydrofolate + NADP(+) = (6R)-5,10-methenyltetrahydrofolate + NADPH [RHEA:22812]
  (6R)-5,10-methenyltetrahydrofolate + H2O = (6R)-10-formyltetrahydrofolate + H(+) [RHEA:23700]

Pathway: tetrahydrofolate interconversion (one-carbon metabolism) in Gloeobacter kilaueensis JS1.
